A KEGG organism pathway
Organism: Peptostreptococcus equinus (Prokaryotes > Bacteria > Clostridia > Peptostreptococcus)
The steps and any description are KEGG's general ones. This genome's genes are matched to them by orthology.

Genes
recJ (O0R46_03715): single-stranded-DNA-specific exonuclease RecJ [K07462; EC 3.1.-.-]
ssb (O0R46_02115): single-stranded DNA-binding protein [K03111]
ssb (O0R46_08460): single-stranded DNA-binding protein [K03111]
O0R46_09275: single-stranded DNA-binding protein [K03111]
ssb (O0R46_09965): single-stranded DNA-binding protein [K03111]
recF (O0R46_00025): DNA replication/repair protein RecF [K03629]
recO (O0R46_06080): DNA repair protein RecO [K03584]
recR (O0R46_00175): recombination mediator RecR [K06187]
recA (O0R46_04185): recombinase RecA [K03553]
polA (O0R46_06825): DNA polymerase I [K02335; EC 2.7.7.7]
ruvA (O0R46_03345): Holliday junction branch migration protein RuvA [K03550]
ruvB (O0R46_03350): Holliday junction branch migration DNA helicase RuvB [K03551; EC 5.6.2.4]
ruvC (O0R46_03340): crossover junction endodeoxyribonuclease RuvC [K01159; EC 3.1.21.10]
O0R46_02620: helix-turn-helix domain-containing protein [K03655; EC 5.6.2.4]
recG (O0R46_06300): ATP-dependent DNA helicase RecG [K03655; EC 5.6.2.4]
O0R46_08775: ATP-dependent RecD-like DNA helicase [K03581; EC 3.1.11.5]
O0R46_02570: DNA polymerase III subunit alpha [K02337; EC 2.7.7.7]
O0R46_05935: PolC-type DNA polymerase III [K03763; EC 2.7.7.7]
dnaN (O0R46_00015): DNA polymerase III subunit beta [K02338; EC 2.7.7.7]
dnaX (O0R46_00165): DNA polymerase III subunit gamma/tau [K02343; EC 2.7.7.7]
holA (O0R46_06210): DNA polymerase III subunit delta [K02340; EC 2.7.7.7]
O0R46_00810: AAA family ATPase [K02341; EC 2.7.7.7]
O0R46_05320: 3'-5' exonuclease [K02342; EC 2.7.7.7]
priA (O0R46_06385): primosomal protein N' [K04066; EC 5.6.2.4]

This pathway is Homologous recombination - Peptostreptococcus equinus.
KEGG pathway peb03440
Class: Genetic Information Processing > Replication and repair

Homologous recombination (HR) is essential for the accurate repair of DNA double-strand breaks (DSBs), potentially lethal lesions. HR takes place in the late S-G2 phase of the cell cycle and involves the generation of a single-stranded region of DNA, followed by strand invasion, formation of a Holliday junction, DNA synthesis using the intact strand as a template, branch migration and resolution. It is investigated that RecA/Rad51 family proteins play a central role. The breast cancer susceptibility protein Brca2 and the RecQ helicase BLM (Bloom syndrome mutated) are tumor suppressors that maintain genome integrity, at least in part, through HR.
